Enterobactin biosynthesis in Stutzerimonas zhaodongensis

Class: Siderophore biosynthesis. Proteins placed by automatic annotation (unreviewed entries).

Member. Genes: EA797_06690 (A0A3M2HVT9)
  apo-[peptidyl-carrier protein] + CoA = holo-[peptidyl-carrier protein] + adenosine 3',5'-bisphosphate + H(+) [RHEA:46228]
  apo-[aryl-carrier protein] + CoA = holo-[aryl-carrier protein] + adenosine 3',5'-bisphosphate + H(+) [RHEA:48404]
